EMBL GEMs Hydrogenibacillus schlegelii MA 48: Aromatic Compounds Degradation, B Ketoadipate pathway
Organism: Hydrogenibacillus schlegelii MA 48
5 reactions and 1 gene.
The model file names no subsystems; reactions are grouped by the subsystem or pathway that their identifiers have in BiGG, VMH, KEGG or MetaCyc, so a group may be only a fragment of its pathway.

1. Catechol 1,2-dioxygenase; (CATDOX), EC 1.13.11.1
   O2 + Catechol -> 2 H+ + Cis,cis-Muconate  (cytosol)

2. Muconate cycloisomerase (MUCCYCI), EC 5.5.1.1
   H+ + Cis,cis-Muconate <-> Mucolactone  (cytosol)

3. Mucolactone isomerase (MUCLI), EC 5.3.3.4
   Mucolactone <-> 5-Oxo-4,5-dihydrofuran-2-acetate  (cytosol)

4. 3-oxoadipate enol-lactone hydrolase (OXOAEL), EC 3.1.1.24
   H2O + 5-Oxo-4,5-dihydrofuran-2-acetate -> H+ + 3-Oxoadipate  (cytosol)
   Genes: WP_066198405.1

5. 3-oxoadipate CoA-transferase (3OADPCOAT), EC 2.8.3.6
   Succinyl-CoA + 3-Oxoadipate -> 3-Oxoadipyl-CoA + Succinate  (cytosol)